Glutathione metabolism in Streptomyces mexicanus

Class: Sulfur metabolism. Proteins placed by automatic annotation (unreviewed entries).

Member: glutathione gamma-glutamate hydrolase (EC 3.4.19.13); gamma-glutamyltransferase (EC 2.3.2.2). Genes: ggt (H1R13_09545, A0A7X1HY78)
  an S-substituted glutathione + H2O = an S-substituted L-cysteinylglycine + L-glutamate [RHEA:59468]
  glutathione + H2O = L-cysteinylglycine + L-glutamate [RHEA:28807]
  an N-terminal (5-L-glutamyl)-[peptide] + an alpha-amino acid = 5-L-glutamyl amino acid + an N-terminal L-alpha-aminoacyl-[peptide] [RHEA:23904]
